Organism: Halopseudomonas xinjiangensis. Proteins placed by automatic annotation (unreviewed entries).

Sub-pathway: acetoacetate from (S)-3-hydroxy-3-methylglutaryl-CoA
Step 1 of 1: hydroxymethylglutaryl-CoA lyase (EC 4.1.3.4). Genes: SAMN05216421_2991 (A0A1H1XY10)
  (3S)-3-hydroxy-3-methylglutaryl-CoA = acetoacetate + acetyl-CoA [RHEA:24404]

Pathway: (S)-3-hydroxy-3-methylglutaryl-CoA degradation (metabolic intermediate metabolism) in Halopseudomonas xinjiangensis.
